Glutathione biosynthesis in Paenilisteria rustica

Class: Sulfur metabolism. Proteins placed by automatic annotation (unreviewed entries).

Sub-pathway: glutathione from L-cysteine and L-glutamate
Step 1 of 2: glutamate--cysteine ligase (EC 6.3.2.2); glutathione synthase (EC 6.3.2.3). Genes: gshAB (HPK16_08320, A0A7W1T6E9)
  L-cysteine + L-glutamate + ATP = gamma-L-glutamyl-L-cysteine + ADP + phosphate + H(+) [RHEA:13285]
  gamma-L-glutamyl-L-cysteine + glycine + ATP = glutathione + ADP + phosphate + H(+) [RHEA:13557]
